miR-376ab-3p (seed UCAUAGA)
Macaca mulatta, TargetScanHuman 8.0

Members: mml-miR-376a-3p AUCAUAGAGGAAAAUCCACGU; mml-miR-376b-3p AUCAUAGAGGAAAAUCCAUGUU

Method: default predictions from seed matches in 3' UTRs; a lower score predicts stronger repression; sites lie in this species' sequence aligned to the human 3' UTR, and genes are matched by the human symbol

Cumulative weighted context++ score -0.4 or lower (26):
KLF15 BEND4 PTHLH DDHD1 ATP6V1G1 CEBPB PTMA GLRA3 PDIA6 MARCHF11 PRKACB PLEKHA5 RHBDL2 HNRNPA0 RAPGEFL1 KHDRBS3 PON2 NME2 BTAF1 CRISPLD2 HES5 ZNF80 RYBP SEC22A EVA1C
RBMS1

Score from -0.4 to -0.2 (74):
AIFM1 AMER2 BCL2L11 BRWD1 CABIN1 CAPZA1 CASP8 CDK19 CLASP2 CRIP3 CRISPLD1 CUX2 DLX5 DSCAML1 DUSP18 EIF4B ELF1 ELOVL7 EML1 EXOSC10 EZR FBXO11 FERMT2 GAL3ST4 GALNTL6
GPR180 GPX8 GRAMD2B GRIK2 HAS2 HDDC2 HK2 HYCC2 IMPG1 INSIG2 IPMK KLHDC9 KLHL36 KPNA4 LAYN LDAH LRP12 MACROD2 MAN1C1 METTL21A NDNF NEK10 OTUD3 PALS1 PEX12
PGAM5 PIK3CB PPP1R10 RAB15 RASA1 RBM41 RUVBL1 SCOC SGMS1 SIDT2 SLC6A1 STC1 TEFM TFCP2L1 TMTC4 TSN TTC33 UST VPS13B VPS37B VPS54 WIPI2 ZBTB7A ZFP69B

Score weaker than -0.2, or not scored (146):
SENP6 RBM7 PPP1CC GPR22 PIK3R1 AGO2 PPP1R3F SLIT2 SLC4A10 PDS5A AAK1 SATB1 ZC3H4 ZBTB10 SETD7 HELZ CHD9 NRP1 MGA KLF12 NUFIP2 OPN5 TMIGD1 RNF20 MUC19
IP6K1 DCAF5 CDC123 ENAH PITPNM2 CDK5R1 PCDH17 EID1 NDC1 CCDC120 PLAG1 EBF2 CNKSR3 ELP5 USP49 KATNBL1 TET1 PAX6 BMPR2 GPC4 DCAF8 ANK2 PCDH12 TBX20 NIPAL1
ATP13A3 BEND6 SREK1IP1 DYRK2 HERPUD1 SPAG9 CLVS2 DCP1A ABI2 NAA50 ATG2A KIAA0825 TIAM1 POP1 PRKD1 TP53TG5 HBEGF MYH9 STRN3 XPR1 CCNJ SNX27 ARMC5 PGR KPNB1
FOXJ3 ZFHX3 SUGT1 EVI5 SLC7A11 BNC1 CNOT2 GRIN2A UBE2W DOK1 SP1 UBE2D2 LAMC1 CDH6 PARD6B BPTF LIN9 PEX5L DDB2 WNT2B PRKCE NABP1 IPPK MED1 STON2
MELK GLIPR1 JAKMIP2 SENP2 NPNT WWTR1 SRGAP3 KIF24 GRIN3A ENPEP HDAC9 BRWD3 RBM18 CCSER1 ABRAXAS2 FAM131B UBR4 LNPEP JCAD ZSWIM5 HOXC8 IGSF3 IL1RAPL1 EN2 LRIG2
MFSD6 HCN1 PGM2L1 NDST1 RAD54L2 ADAT2 GPC6 PYGO1 GRM5 SEMA4C MBD5 VASP COPS7A GRIK3 DSC1 SLC4A4 SRSF1 GAB1 FGFR1 HIF1A IGF1R
